EMBL GEMs Bosea vaviloviae SD260: Aromatic Compound degradation
Organism: Bosea vaviloviae SD260
4 reactions and 3 genes.
The model file names no subsystems; reactions are grouped by the subsystem or pathway that their identifiers have in BiGG, VMH, KEGG or MetaCyc, so a group may be only a fragment of its pathway.

1. Benzoylsuccinyl-CoA thiolase
   Coenzyme A + 4 H+ + O-Succinylbenzoyl-CoA <=> Succinyl-CoA + Benzoyl-CoA  (cytosol)

2. Succinyl:benzoate CoA transferase
   4 H+ + Succinyl-CoA + Benzoate <=> Succinate + Benzoyl-CoA  (cytosol)

3. Succinyl:4-hydroxybenzoate CoA transferase
   4-Hydroxybenzoate + Succinyl-CoA <=> Succinate + 4 hydroxybenoyl CoA  (cytosol)

4. 4-hydroxybenzoylCoA reducatse
   6 H+ + 4 hydroxybenoyl CoA + Ferredoxin (reduced form 4:2) => H2O + Benzoyl-CoA + Ferredoxin (oxidized form 4:2)  (cytosol)
   Genes: WP_054207407.1 and WP_054208443.1 and WP_054208445.1